Protein homeostasis > ubiquitin-proteasome system > ubiquitin-fold protein deconjugation > ubiquitin deconjugation > UCH deubiquitinase activities > deubiquitinase (UCH3)
Phyllostachys edulis, MapMan bin assignment (PLAZA 5.0)

Identifier: 19.2.3.1.3.2
Parent bin: Protein homeostasis > ubiquitin-proteasome system > ubiquitin-fold protein deconjugation > ubiquitin deconjugation > UCH deubiquitinase activities

Genes assigned to this bin (4):
- PH02Gene00379
- PH02Gene27450
- PH02Gene28934
- PH02Gene40375
